One subsystem of EMBL GEMs Sphingobacterium paucimobilis HER1398, a genome-scale metabolic model of Sphingobacterium paucimobilis HER1398: 3 reactions and 1 gene.
The model file names no subsystems; reactions are grouped by the subsystem or pathway that their identifiers have in BiGG, VMH, KEGG or MetaCyc, so a group may be only a fragment of its pathway.

reaction | equation | compartment | EC | gene rule | PMID
6-phospho-beta-galactosidase | H2O + Lactose-6-phosphate → D-Glucose + D-Galactose 6-phosphate | cytosol | - | WP_021072395.1 | -
Galactose-6-phosphate isomerase | D-Galactose 6-phosphate ⇌ D-Tagatose 6-phosphate | cytosol | - | - | -
Galactose 1 phosphate uridylyltransferase | Alpha-D-Galactose 1-phosphate + H+ + UTP ⇌ Diphosphate + UDPgalactose | cytosol | 2.7.7.64 | - | -

Subsystem: Galactose metabolism